One subsystem of Path2Models BMID000000140419, a genome-scale metabolic model of Phaeodactylum tricornutum (strain CCAP 1055/1): 38 reactions and 63 genes.
The model assigns no subsystems; reactions are grouped by the KEGG pathway of their KEGG reaction, so a group may be only a fragment of its pathway. Arrows are two-way because the pipeline did not curate directions.

1. D-fructose-1,6-bisphosphate D-glyceraldehyde-3-phosphate-lyase (glycerone-phosphate-forming), EC 4.1.2.13
   D-fructofuranose 1,6-bisphosphate(4-) <-> D-glyceraldehyde 3-phosphate + glycerone phosphate  (intracellular)
   Genes: FbaC2 [PHATRDRAFT_22993] or Fba3 [PHATRDRAFT_29014] or Fba4 [PHATRDRAFT_42447] or FbaC5 [PHATRDRAFT_51289] or FbaC1 [PHATRDRAFT_bd825]

2. D-glyceraldehyde-3-phosphate:NAD+ oxidoreductase (phosphorylating), EC 1.2.1.12, 1.2.1.13, 1.2.1.59
   H(+) + NADH(2-) + 3-phosphonato-D-glyceroyl phosphate(4-) <-> D-glyceraldehyde 3-phosphate + NAD(+) + phosphate  (intracellular)
   Genes: GapC1 [PHATRDRAFT_22122] or GAPDH_3 [PHATRDRAFT_23598] or TPI/GapC3 [PHATRDRAFT_25308] or GapC4 [PHATRDRAFT_32747] or GapC2a [PHATRDRAFT_51128] or GapC2b [PHATRDRAFT_51129]

3. D-glyceraldehyde-3-phosphate aldose-ketose-isomerase, EC 5.3.1.1
   glycerone phosphate <-> D-glyceraldehyde 3-phosphate  (intracellular)
   Genes: TIM_1 [PHATRDRAFT_54738]

4. D-glyceraldehyde-3-phosphate:NADP+ oxidoreductase (phosphorylating), EC 1.2.1.13, 1.2.1.59
   H(+) + 3-phosphonato-D-glyceroyl phosphate(4-) + NADPH <-> NADP(+) + D-glyceraldehyde 3-phosphate + phosphate  (intracellular)
   Genes: GapC1 [PHATRDRAFT_22122] or GAPDH_3 [PHATRDRAFT_23598] or TPI/GapC3 [PHATRDRAFT_25308] or GapC4 [PHATRDRAFT_32747] or GapC2a [PHATRDRAFT_51128] or GapC2b [PHATRDRAFT_51129]

5. Acetaldehyde:NADP+ oxidoreductase, EC 1.2.1.3, 1.2.1.4, 1.2.1.5
   H2O + NADP(+) + acetaldehyde <-> 2 H(+) + acetate + NADPH  (intracellular)
   Genes: PHATRDRAFT_16540

6. Acetate:CoA ligase (AMP-forming), EC 6.2.1.1
   diphosphate(3-) + AMP + acetyl-CoA(4-) <-> CoA + acetate + ATP  (intracellular)
   Genes: PHATRDRAFT_22974

7. Acetaldehyde:NAD+ oxidoreductase, EC 1.17.1.4, 1.2.1.18, 1.2.1.19, 1.2.1.21, 1.2.1.22, 1.2.1.24, 1.2.1.28, 1.2.1.3, 1.2.1.31, 1.2.1.32, 1.2.1.36, 1.2.1.39, 1.2.1.41, 1.2.1.46, 1.2.1.47, 1.2.1.48, 1.2.1.5, 1.2.1.69, 1.2.1.8, 1.5.1.12
   H2O + acetaldehyde + NAD(+) <-> 2 H(+) + NADH(2-) + acetate  (intracellular)
   Genes: PHATRDRAFT_16540

8. Acetate:CoA ligase (ADP-forming), EC 6.2.1.13
   CoA + acetate + ATP <-> acetyl-CoA(4-) + ADP + phosphate  (intracellular)
   Genes: PHATRDRAFT_22974

9. acetyl-CoA:enzyme N6-(dihydrolipoyl)lysine S-acetyltransferase, EC 2.3.1.12
   dihydrolipoylprotein + acetyl-CoA(4-) <-> CoA + [Dihydrolipoyllysine-residue acetyltransferase] S-acetyldihydrolipoyllysine  (intracellular)
   Genes: DHLTA_2 [PHATRDRAFT_13894] or DHLTA_1 [PHATRDRAFT_17401] or DHLTA_3 [PHATRDRAFT_23850] or PHATRDRAFT_38009 or PHATRDRAFT_bd1828 or PDHB1 [PHATRDRAFT_20183] or DLDH [PHATRDRAFT_26432] or pDLDH1 [PHATRDRAFT_30113] or PDHA1 [PHATRDRAFT_55035]

10. R03270, EC 1.2.4.1
   H(+) + [Dihydrolipoyllysine-residue acetyltransferase] S-acetyldihydrolipoyllysine + Thiamine diphosphate <-> 2-Hydroxyethyl-ThPP + Enzyme N6-(lipoyl)lysine  (intracellular)
   Genes: PDHB1 [PHATRDRAFT_20183] or PDHA1 [PHATRDRAFT_55035] or DHLTA_2 [PHATRDRAFT_13894] or DHLTA_1 [PHATRDRAFT_17401] or DHLTA_3 [PHATRDRAFT_23850] or DLDH [PHATRDRAFT_26432] or pDLDH1 [PHATRDRAFT_30113] or PHATRDRAFT_38009 or PHATRDRAFT_bd1828

11. pyruvate:thiamin diphosphate acetaldehydetransferase (decarboxylating), EC 1.2.4.1, 2.2.1.6, 4.1.1.1
   H(+) + H(+) + pyruvate + Thiamine diphosphate <-> CO(2) + 2-Hydroxyethyl-ThPP  (intracellular)
   Genes: PDHB1 [PHATRDRAFT_20183] or PDHA1 [PHATRDRAFT_55035] or PHATRDRAFT_56476 or DHLTA_2 [PHATRDRAFT_13894] or DHLTA_1 [PHATRDRAFT_17401] or DHLTA_3 [PHATRDRAFT_23850] or DLDH [PHATRDRAFT_26432] or pDLDH1 [PHATRDRAFT_30113] or PHATRDRAFT_38009 or PHATRDRAFT_bd1828

12. pyruvate:ferredoxin 2-oxidoreductase (CoA-acetylating), EC 1.2.7.-, 1.2.7.1
   H(+) + CO(2) + reduced ferredoxin + acetyl-CoA(4-) <-> CoA + oxidized ferredoxin + pyruvate  (intracellular)
   Genes: DHLTA_2 [PHATRDRAFT_13894] or DHLTA_1 [PHATRDRAFT_17401] or PDHB1 [PHATRDRAFT_20183] or DHLTA_3 [PHATRDRAFT_23850] or DLDH [PHATRDRAFT_26432] or pDLDH1 [PHATRDRAFT_30113] or PHATRDRAFT_38009 or PDHA1 [PHATRDRAFT_55035] or PHATRDRAFT_bd1828

13. ATP:pyruvate 2-O-phosphotransferase, EC 2.7.1.40
   pyruvate + ATP <-> H(+) + ADP + phosphoenolpyruvate  (intracellular)
   Genes: PK5 [PHATRDRAFT_49002] or PK2 [PHATRDRAFT_49098] or PK6 [PHATRDRAFT_56172] or PK3 [PHATRDRAFT_56445] or NDK3 [PHATRDRAFT_25127] or NDK1 [PHATRDRAFT_41676] or NDK2 [PHATRDRAFT_42104]

14. 2-phospho-D-glycerate hydro-lyase (phosphoenolpyruvate-forming), EC 4.2.1.11
   H2O + phosphoenolpyruvate <-> 2-phospho-D-glycerate  (intracellular)
   Genes: PHATRDRAFT_56468 or PHATRDRAFT_bd1572 or PHATRDRAFT_bd1874

15. 2-Phospho-D-glycerate 2,3-phosphomutase, EC 5.4.2.1, 5.4.2.4
   3-phospho-D-glycerate <-> 2-phospho-D-glycerate  (intracellular)
   Genes: PGAM_5 [PHATRDRAFT_26201] or PGAM_1 [PHATRDRAFT_42857] or PGAM_2 [PHATRDRAFT_43253] or PGAM_4 [PHATRDRAFT_51298] or PGAM_3 [PHATR_43812]

16. ATP:oxaloacetate carboxy-lyase (transphosphorylating;phosphoenolpyruvate-forming), EC 4.1.1.49
   CO(2) + ADP + phosphoenolpyruvate <-> ATP + oxaloacetate  (intracellular)
   Genes: PEPCase_2 [PHATRDRAFT_51136]

17. GTP:oxaloacetate carboxy-lyase (adding GTP;phosphoenolpyruvate-forming), EC 4.1.1.32
   H(+) + oxaloacetate + GTP <-> CO(2) + GDP(2-) + phosphoenolpyruvate  (intracellular)
   Genes: PEPCase_2 [PHATRDRAFT_51136]

18. ITP:oxaloacetate carboxy-lyase (adding ITP; phosphoenolpyruvate-forming), EC 4.1.1.32, 4.1.1.49
   H(+) + CO(2) + phosphoenolpyruvate + IDP <-> ITP(3-) + oxaloacetate  (intracellular)
   Genes: PEPCase_2 [PHATRDRAFT_51136]

19. enzyme N6-(dihydrolipoyl)lysine:NAD+ oxidoreductase, EC 1.8.1.4
   H(+) + NADH(2-) + Enzyme N6-(lipoyl)lysine <-> dihydrolipoylprotein + NAD(+)  (intracellular)
   Genes: DLDH [PHATRDRAFT_26432] or pDLDH1 [PHATRDRAFT_30113] or OGD1 [PHATRDRAFT_29016] or PHATRDRAFT_40430 or PHATRDRAFT_11021 or DHLTA_4 [PHATRDRAFT_54219] or PHATRDRAFT_9476 or DHLTA_2 [PHATRDRAFT_13894] or DHLTA_1 [PHATRDRAFT_17401] or PDHB1 [PHATRDRAFT_20183] or DHLTA_3 [PHATRDRAFT_23850] or PHATRDRAFT_38009 or PDHA1 [PHATRDRAFT_55035] or PHATRDRAFT_bd1828

20. ethanol:NAD+ oxidoreductase, EC 1.1.1.1, 1.1.1.6, 1.1.1.71, 1.1.1.78
   H(+) + NADH(2-) + acetaldehyde <-> ethanol + NAD(+)  (intracellular)
   Genes: ADH_2 [PHATRDRAFT_12757] or PHATRDRAFT_41470

21. Ethanol:NADP+ oxidoreductase, EC 1.1.1.1, 1.1.1.184, 1.1.1.191, 1.1.1.2, 1.1.1.21, 1.1.1.215, 1.1.1.263, 1.1.1.265, 1.1.1.283, 1.1.1.71, 1.1.1.72, 1.1.1.79, 1.1.1.91
   H(+) + NADPH + acetaldehyde <-> ethanol + NADP(+)  (intracellular)
   Genes: PHATRDRAFT_41470 or ADH_2 [PHATRDRAFT_12757]

22. ethanol:cytochrome c oxidoreductase, EC 1.1.2.8
   2 H(+) + 2 ferrocytochrome c + acetaldehyde <-> 2 ferricytochrome c + ethanol  (intracellular)
   Genes: ADH_2 [PHATRDRAFT_12757] or PHATRDRAFT_41470

23. ethanol:cytochrome c oxidoreductase, EC 1.1.2.7
   2 H(+) + 2 a reduced cytochrome cL + acetaldehyde <-> ethanol + 2 Cytochrome cL  (intracellular)
   Genes: ADH_2 [PHATRDRAFT_12757] or PHATRDRAFT_41470

24. ATP:D-fructose-6-phosphate 1-phosphotransferase, EC 2.7.1.11
   H(+) + D-fructofuranose 1,6-bisphosphate(4-) + ADP <-> ATP + beta-D-fructofuranose 6-phosphate(2-)  (intracellular)
   Genes: PFK1 [PHATRDRAFT_47690] or PFK_2 [PHATRDRAFT_50424] or FBP [PHATRDRAFT_23247] or FBPC3 [PHATRDRAFT_31451] or FBPC2 [PHATRDRAFT_42456] or FBPC1 [PHATRDRAFT_42886] or FBPC4 [PHATRDRAFT_54279]

25. D-Fructose-1,6-bisphosphate 1-phosphohydrolase, EC 3.1.3.11
   H2O + D-fructofuranose 1,6-bisphosphate(4-) <-> beta-D-fructofuranose 6-phosphate(2-) + phosphate  (intracellular)
   Genes: FBP [PHATRDRAFT_23247] or FBPC3 [PHATRDRAFT_31451] or FBPC2 [PHATRDRAFT_42456] or FBPC1 [PHATRDRAFT_42886] or FBPC4 [PHATRDRAFT_54279] or PFK1 [PHATRDRAFT_47690] or PFK_2 [PHATRDRAFT_50424]

26. alpha-D-Glucose 6-phosphate ketol-isomerase, EC 5.3.1.9
   beta-D-fructofuranose 6-phosphate(2-) <-> alpha-D-glucose 6-phosphate(2-)  (intracellular)
   Genes: GPI_2 [PHATRDRAFT_53878] or GPI_3 [PHATRDRAFT_56512]

27. alpha-D-Glucose 1-phosphate 1,6-phosphomutase, EC 5.4.2.10, 5.4.2.2, 5.4.2.5, 5.4.2.6, 5.4.2.8
   alpha-D-glucose 6-phosphate(2-) <-> alpha-D-glucose 1-phosphate(2-)  (intracellular)
   Genes: PGM_2 [PHATRDRAFT_50118] or UGP/PGM [PHATRDRAFT_50444] or PGM_1 [PHATRDRAFT_50718]

28. alpha-D-Glucose 6-phosphate ketol-isomerase, EC 5.1.3.15, 5.3.1.9
   alpha-D-glucose 6-phosphate(2-) <-> beta-D-glucose 6-phosphate(2-)  (intracellular)
   Genes: GPI_2 [PHATRDRAFT_53878] or GPI_3 [PHATRDRAFT_56512] or PHATRDRAFT_39942

29. D-glucose-6-phosphate aldose-ketose-isomerase, EC 5.3.1.9
   beta-D-fructofuranose 6-phosphate(2-) <-> beta-D-glucose 6-phosphate(2-)  (intracellular)
   Genes: GPI_2 [PHATRDRAFT_53878] or GPI_3 [PHATRDRAFT_56512]

30. ATP:beta-D-glucose 6-phosphotransferase, EC 2.7.1.1, 2.7.1.2
   H(+) + beta-D-glucose 6-phosphate(2-) + ADP <-> beta-D-glucose + ATP  (intracellular)
   Genes: PHATRDRAFT_48774

31. Polyphosphate:D-glucose 6-phosphotransferase, EC 2.7.1.63
   beta-D-glucose + an oligophosphate <-> an oligophosphate + beta-D-glucose 6-phosphate(2-)  (intracellular)
   Genes: PHATRDRAFT_48774

32. Polyphosphate:D-glucose 6-phosphotransferase, EC 2.7.1.63
   an oligophosphate + alpha-D-glucose <-> an oligophosphate + alpha-D-glucose 6-phosphate(2-)  (intracellular)
   Genes: PHATRDRAFT_48774

33. ATP:alpha-D-glucose 6-phosphotransferase, EC 2.7.1.1, 2.7.1.2
   H(+) + alpha-D-glucose 6-phosphate(2-) + ADP <-> ATP + alpha-D-glucose  (intracellular)
   Genes: PHATRDRAFT_48774

34. alpha-D-Glucose 6-phosphate phosphohydrolase, EC 3.1.3.9
   H2O + alpha-D-glucose 6-phosphate(2-) <-> phosphate + alpha-D-glucose  (intracellular)
   Genes: PHATRDRAFT_48774

35. ADP:D-glucose 6-phosphotransferase, EC 2.7.1.147
   H(+) + AMP + alpha-D-glucose 6-phosphate(2-) <-> ADP + alpha-D-glucose  (intracellular)
   Genes: PHATRDRAFT_48774

36. ADP:D-glucose 6-phosphotransferase, EC 2.7.1.147
   H(+) + AMP + beta-D-glucose 6-phosphate(2-) <-> beta-D-glucose + ADP  (intracellular)
   Genes: PHATRDRAFT_48774

37. ADP:D-fructose-6-phosphate 1-phosphotransferase, EC 2.7.1.146
   H(+) + AMP + D-fructofuranose 1,6-bisphosphate(4-) <-> ADP + beta-D-fructofuranose 6-phosphate(2-)  (intracellular)
   Genes: FBP [PHATRDRAFT_23247] or FBPC3 [PHATRDRAFT_31451] or FBPC2 [PHATRDRAFT_42456] or FBPC1 [PHATRDRAFT_42886] or PFK1 [PHATRDRAFT_47690] or PFK_2 [PHATRDRAFT_50424] or FBPC4 [PHATRDRAFT_54279]

38. ATP:3-phospho-D-glycerate 1-phosphotransferase, EC 2.7.2.3
   3-phosphonato-D-glyceroyl phosphate(4-) + ADP <-> 3-phospho-D-glycerate + ATP  (intracellular)
   Genes: PHATRDRAFT_29157 or PGK [PHATRDRAFT_48983]

Subsystem: Glycolysis / Gluconeogenesis